L-methionine biosynthesis via de novo pathway in Georhizobium profundi

Class: Amino-acid biosynthesis. Proteins placed by automatic annotation (unreviewed entries).

Sub-pathway: L-homocysteine from O-succinyl-L-homoserine
Step 1 of 1. Genes: metZ (D5400_05365, A0A3Q8XPL0)
  O-succinyl-L-homoserine + hydrogen sulfide = L-homocysteine + succinate [RHEA:27826]

Sub-pathway: L-homoserine from L-aspartate
Step 1 of 3: aspartate kinase (EC 2.7.2.4). Genes: D5400_20740 (A0A3Q8XR72)
  L-aspartate + ATP = 4-phospho-L-aspartate + ADP [RHEA:23776]
Step 2 of 3: aspartate-semialdehyde dehydrogenase (EC 1.2.1.11). Genes: asd (D5400_02765, A0A3Q8XLV1)
  L-aspartate 4-semialdehyde + phosphate + NADP(+) = 4-phospho-L-aspartate + NADPH + H(+) [RHEA:24284]

Sub-pathway: O-acetyl-L-homoserine from L-homoserine
Step 1 of 1: homoserine O-acetyltransferase (EC 2.3.1.31). Genes: metXA (D5400_20995, A0A3Q8XRA2)
  L-homoserine + acetyl-CoA = O-acetyl-L-homoserine + CoA [RHEA:13701]

Not placed at a step:
Other members. Genes: D5400_14335 (A0A3Q8XPH5)
